Organism: Physcomitrium patens
Source: MapMan bin assignment (MapMan 3, cosmoss V1.6)

Genes assigned to this bin (1):
- Pp1s295_43V6.1

MapMan bin: C1-metabolism > dihydroneopterin aldolase
Identifier: 25.9
Parent bin: C1-metabolism
